Pathway: Fructose and mannose metabolism - Halorhodospira halophila
KEGG pathway hha00051
Organism: Halorhodospira halophila (Prokaryotes > Bacteria > other Gammaproteobacteria > Halorhodospira)
Derived from the reference map by orthology, which does not show that the pathway is active here.
Class: Metabolism > Carbohydrate metabolism

[GDP-Man biosynthesis, Fru-6P => GDP-Man (module M01000, complete in this genome)]
(1) D-Fructose 6-phosphate <=> D-Mannose 6-phosphate. D-Mannose 6-phosphate <=> D-Fructose 6-phosphate (R00772, EC 5.3.1.8). Catalysed by mannose-1-phosphate guanylyltransferase / mannose-6-phosphate isomerase: Hhal_1538.
(2) D-Mannose 6-phosphate <=> D-Mannose 1-phosphate (R01818, EC 5.4.2.8). Catalysed by phosphomannomutase / phosphoglucomutase: Hhal_2297.
(3) D-Mannose 1-phosphate => GDP-mannose. GTP + D-Mannose 1-phosphate <=> Diphosphate + GDP-mannose (R00885, EC 2.7.7.13). Catalysed by mannose-1-phosphate guanylyltransferase / mannose-6-phosphate isomerase: Hhal_1538.

[Further reactions]
  D-Fructose 6-phosphate => D-Fructose 1,6-bisphosphate. ATP + D-Fructose 6-phosphate <=> ADP + D-Fructose 1,6-bisphosphate (R00756, EC 2.7.1.11). Catalysed by ATP-dependent phosphofructokinase / diphosphate-dependent phosphofructokinase: Hhal_2318.
  D-Fructose 1,6-bisphosphate => D-Fructose 6-phosphate. D-Fructose 1,6-bisphosphate + H2O <=> D-Fructose 6-phosphate + Orthophosphate (R00762, EC 3.1.3.11). Catalysed by fructose-1,6-bisphosphatase I: Hhal_2319.
  D-Fructose 6-phosphate <=> D-Fructose 1,6-bisphosphate. Diphosphate + D-Fructose 6-phosphate <=> Orthophosphate + D-Fructose 1,6-bisphosphate (R00764, EC 2.7.1.90). Catalysed by ATP-dependent phosphofructokinase / diphosphate-dependent phosphofructokinase: Hhal_2318.
  D-Fructose 1,6-bisphosphate <=> D-Glyceraldehyde 3-phosphate. D-Fructose 1,6-bisphosphate <=> Glycerone phosphate + D-Glyceraldehyde 3-phosphate (R01068, EC 4.1.2.13). Catalysed by fructose-bisphosphate aldolase, class II: Hhal_1039.
  D-Glyceraldehyde 3-phosphate <=> Glycerone phosphate (R01015, EC 5.3.1.1). Catalysed by triosephosphate isomerase (TIM): Hhal_1767.
  D-Fructose => D-Fructose 1-phosphate. ATP + D-Fructose <=> ADP + D-Fructose 1-phosphate (R00866, EC 2.7.1.3). Catalysed by ketohexokinase: Hhal_0921.
  D-Fructose 1-phosphate <=> Glycerone phosphate + D-Glyceraldehyde (R02568, EC 4.1.2.13). Catalysed by fructose-bisphosphate aldolase, class II: Hhal_1039.
  D-Mannose => D-Mannose 6-phosphate. Protein N(pi)-phospho-L-histidine + D-Mannose <=> Protein histidine + D-Mannose 6-phosphate (R02630, EC 2.7.1.191). Catalysed by mannose PTS system EIIA component: Hhal_2131.

[Modules complete in this genome]
  GDP-Man biosynthesis, Fru-6P => GDP-Man (M01000)
